Organism: Lactuca sativa
Source: MapMan bin assignment (PLAZA 5.0)

Chaperone (4):
Lsat_1_v5_gn_9_118940, Lsat_1_v5_gn_7_77580, Lsat_1_v5_gn_8_23521, Lsat_1_v5_gn_5_109261

MapMan bin: Protein translocation > chloroplast > outer envelope insertion system
Identifier: 23.1.1
Parent bin: Protein translocation > chloroplast
Child terms with annotated genes: Protein translocation > chloroplast > outer envelope insertion system > chaperone (AKR2) (4)
